Drug metabolism - cytochrome P450 in Elizabethkingia occulta
Subsystem of 1867263.3 (emmamglass/ProbioticsAndWomensHealth), a genome-scale metabolic model of Elizabethkingia occulta. It holds 4 reactions and 5 genes.
The model file names no subsystems; reactions are grouped by the subsystem or pathway that their identifiers have in BiGG, VMH, KEGG or MetaCyc, so a group may be only a fragment of its pathway.
The model names genes by KEGG entries, such as clac:EG342_11865. These are probably homologs, not this organism's own genes.

- 2-Phenyl-1,3-propanediol monocarbamate + NAD ⇌ 3-Carbamoyl-2-phenylpropionaldehyde + NADH + H+ in the cytosol. 2-phenyl-1,3-propanediol monocarbamate:NAD+ oxidoreductase (EC 1.1.1.1), encoded by clac:EG342_11865 or hya:HY04AAS1_1631 or lfu:HR49_11570 or btw:BF38_4662.
- 4-Hydroxy-5-phenyltetrahydro-1,3-oxazin-2-one + NAD → 5-Phenyl-1,3-oxazinane-2,4-dione + NADH + H+ in the cytosol. 4-hydroxy-5-phenyltetrahydro-1,3-oxazin-2-one:NAD+ oxidoreductase (EC 1.1.1.1), encoded by clac:EG342_11865 or hya:HY04AAS1_1631 or lfu:HR49_11570 or btw:BF38_4662.
- Aldophosphamide + NADH + H+ ⇌ Alcophosphamide + NAD in the cytosol. alcophosphamide:NAD+ oxidoreductase (EC 1.1.1.1), encoded by clac:EG342_11865 or hya:HY04AAS1_1631 or lfu:HR49_11570 or btw:BF38_4662.
- GSH + Aldophosphamide ⇌ 4-Glutathionyl cyclophosphamide + H2O in the cytosol. 4-Glutathionyl Cyclophosphamide Hydrolase (EC 2.5.1.18), encoded by mrm:A7982_02346.